Organism: Amycolatopsis albispora. Proteins placed by automatic annotation (unreviewed entries).

Sub-pathway: L-homoserine from L-aspartate
Step 1 of 3: aspartate kinase (EC 2.7.2.4). Genes: A4R43_27335 (A0A344LCG9)
  L-aspartate + ATP = 4-phospho-L-aspartate + ADP [RHEA:23776]
Step 2 of 3: aspartate-semialdehyde dehydrogenase (EC 1.2.1.11). Genes: asd (A4R43_27330, A0A344LCG8)
  L-aspartate 4-semialdehyde + phosphate + NADP(+) = 4-phospho-L-aspartate + NADPH + H(+) [RHEA:24284]
Step 3 of 3: homoserine dehydrogenase (EC 1.1.1.3). Genes: A4R43_22455 (A0A344LA41)
  L-homoserine + NAD(+) = L-aspartate 4-semialdehyde + NADH + H(+) [RHEA:15757]
  L-homoserine + NADP(+) = L-aspartate 4-semialdehyde + NADPH + H(+) [RHEA:15761]

Sub-pathway: L-methionine from L-homocysteine (MetE route)
Step 1 of 1: 5-methyltetrahydropteroyltriglutamate--homocysteine S-methyltransferase (EC 2.1.1.14). Genes: metE (A4R43_05175, A0A344L1S0)
  5-methyltetrahydropteroyltri-L-glutamate + L-homocysteine = tetrahydropteroyltri-L-glutamate + L-methionine [RHEA:21196]

Sub-pathway: L-methionine from L-homocysteine (MetH route)
Step 1 of 1: methionine synthase (EC 2.1.1.13). Genes: A4R43_10880 (A0A344L4L5), A4R43_40915 (A0A344LIZ9)
  (6S)-5-methyl-5,6,7,8-tetrahydrofolate + L-homocysteine = (6S)-5,6,7,8-tetrahydrofolate + L-methionine [RHEA:11172]

Sub-pathway: O-acetyl-L-homoserine from L-homoserine
Step 1 of 1: homoserine O-acetyltransferase (EC 2.3.1.31). Genes: metXA (A4R43_22950, A0A344LAC8)
  L-homoserine + acetyl-CoA = O-acetyl-L-homoserine + CoA [RHEA:13701]

Pathway: L-methionine biosynthesis via de novo pathway (amino-acid biosynthesis) in Amycolatopsis albispora.
